Coagulation pathway

Organism: Canis familiaris
Source: Reactome R-CFA-9769740; GO: blood coagulation (GO:0007596)

Inferred computationally, by protein orthology, from the curated human pathway; names of forms and residue numbers follow that pathway's proteins.

PMID: 38602463, 32682574, 36746318, 16673264, 34110661, 32780936, 14697207, 30919939, 26603155, 29437578, 11434702, 15905187, 19691581, 30046749, 25705426

Part of: Hemostasis
Sub-pathways:
- Amplification and propagation of coagulation cascade
- Fibrin formation
- Regulation of clotting cascade
- Initiation of coagulation cascade

Genes (sub-pathways included) (40): 6458, 6469, 6470, AGRN, ANO5, ANO6, F10, F13A1, F13B, F2, F2R, F3, F5, F7, F9, FGA, FGB, GPC1, GPC2, GPC3, GPC4, GPC5, GPC6, ITGA2B, ITGB3, KLKB1, KNG1, LOC119878767, PROC, PROCR, PROS1, SDC1, SDC3, SDC4, SERPINA5, SERPINC1, SERPIND1, SMPD1, TFPI, THBD